Metabolic network rhea_SHIDS of Shigella dysenteriae serotype 1 (strain Sd197): one group of reactions.

- assimilatory sulfite reductase (NADPH): hydrogen sulfide + 3 NADP(+) + 3 H2O <=> 3 NADPH + 4 H(+) + sulfite [generic compartment 1]. Genes: SDY_2965 or SDY_2966
- phosphoadenylyl-sulfate reductase (thioredoxin): [thioredoxin]-dithiol + 3'-phosphoadenylyl sulfate <=> [thioredoxin]-disulfide + adenosine 3',5'-bisphosphate + sulfite [generic compartment 1]. Genes: SDY_2964
- peptide-methionine (S)-S-oxide reductase: [thioredoxin]-dithiol + L-methionyl-(S)-S-oxide-[protein] <=> [thioredoxin]-disulfide + L-methionyl-[protein] + H2O [generic compartment 1]. Genes: SDY_4456
- protein-disulfide reductase: [protein]-disulfide + NADH <=> [protein]-dithiol + NAD(+) [generic compartment 1]. Genes: SDY_4441
- protein-disulfide reductase: [protein]-disulfide + NADPH <=> [protein]-dithiol + NADP(+) [generic compartment 1]. Genes: SDY_4441
- peptide-methionine (S)-S-oxide reductase: [thioredoxin]-dithiol + L-methionine (S)-S-oxide <=> [thioredoxin]-disulfide + L-methionine + H2O [generic compartment 1]. Genes: SDY_4456
- peptide-methionine (R)-S-oxide reductase: [thioredoxin]-dithiol + L-methionyl-(R)-S-oxide-[protein] <=> [thioredoxin]-disulfide + L-methionyl-[protein] + H2O [generic compartment 1]. Genes: SDY_1489

Group: Oxidoreductases: acting on a sulfur group of donors (EC 1.8)
